# Predicted complex EXD2-FAR2-GLCE-MGAT2 and others
Organism: Homo sapiens
Complex Portal accession: CPX-15798

Components:
1. GLCE (D-glucuronyl C5-epimerase, UniProt O94923)
2. PEX19 (Peroxisomal biogenesis factor 19, UniProt P40855)
3. MGAT2 (Alpha-1,6-mannosyl-glycoprotein 2-beta-N-acetylglucosaminyltransferase, UniProt Q10469)
4. MOSPD2 (Motile sperm domain-containing protein 2, UniProt Q8NHP6)
5. MUL1 (Mitochondrial ubiquitin ligase activator of NFKB 1, UniProt Q969V5)
6. MTARC2 (Mitochondrial amidoxime reducing component 2, UniProt Q969Z3)
7. FAR2 (Fatty acyl-CoA reductase 2, UniProt Q96K12)
8. EXD2 (Exonuclease 3'-5' domain-containing protein 2, UniProt Q9NVH0)
9. QPCTL (Glutaminyl-peptide cyclotransferase-like protein, UniProt Q9NXS2)

hu.MAP: huMAP3_03744.1
Evidence: machine learning method evidence used in automatic assertion (ECO:0008004)